Ubiquinone and other terpenoid-quinone biosynthesis - Clavibacter michiganensis subsp. michiganensis
KEGG pathway cmi00130
Organism: Clavibacter michiganensis subsp. michiganensis (Prokaryotes > Bacteria > Actinomycetota > Clavibacter)
Genes are placed on KEGG's reference pathway by orthology. The organism may not use every step.
Class: Metabolism > Metabolism of cofactors and vitamins

Ubiquinone (UQ), also called coenzyme Q, and plastoquinone (PQ) are electron carriers in oxidative phosphorylation and photosynthesis, respectively. The quinoid nucleus of ubiquinone is derived from the shikimate pathway; 4-hydroxybenzoate is directly formed from chorismate in bacteria, while it can be formed from either chorismate or tyrosine in yeast. The following biosynthesis of terpenoid moiety involves reactions of prenylation, decarboxylation, and three hydroxylations alternating with three methylations. The order of these reactions are somewhat different between bacteria and yeast. Phylloquinone (vitamin K1), menaquinone (vitamin K2), and tocopherol (vitamin E) are fat-soluble vitamins. Phylloquinone is a compound present in all photosynthetic plants serving as a cofactor for photosystem I-mediated electron transport. Menaquinone is an obligatory component of the electron-transfer pathway in bacteria.

[Menaquinone biosynthesis, chorismate (+ polyprenyl-PP) => menaquinol (module M00116, partly present)]
Step 1: Chorismate <=> Isochorismate (R01717, EC 5.4.4.2). Catalysed by menaquinone-specific isochorismate synthase: menF (CMM_2810).
Step 2: Isochorismate => 2-Succinyl-5-enolpyruvyl-6-hydroxy-3-cyclohexene-1-carboxylate. Isochorismate + 2-Oxoglutarate <=> 2-Succinyl-5-enolpyruvyl-6-hydroxy-3-cyclohexene-1-carboxylate + CO2 (R08165, EC 2.2.1.9). Catalysed by 2-succinyl-5-enolpyruvyl-6-hydroxy-3-cyclohexene-1-carboxylate synthase: menD (CMM_2812).
Step 3: 2-Succinyl-5-enolpyruvyl-6-hydroxy-3-cyclohexene-1-carboxylate => (1R,6R)-6-Hydroxy-2-succinylcyclohexa-2,4-diene-1-carboxylate. Reaction R08166. No gene is listed for this step.
Step 4: (1R,6R)-6-Hydroxy-2-succinylcyclohexa-2,4-diene-1-carboxylate => 2-Succinylbenzoate. 2-Succinylbenzoate + H2O <=> (1R,6R)-6-Hydroxy-2-succinylcyclohexa-2,4-diene-1-carboxylate (R04031, EC 4.2.1.113). Catalysed by o-succinylbenzoate synthase: menC (CMM_0573).
Step 5: 2-Succinylbenzoate => 2-Succinylbenzoyl-CoA. ATP + 2-Succinylbenzoate + CoA <=> AMP + Diphosphate + 2-Succinylbenzoyl-CoA (R04030, EC 6.2.1.26). Catalysed by o-succinylbenzoate---CoA ligase: menE (CMM_0577).
Step 6: 2-Succinylbenzoyl-CoA <=> 1,4-Dihydroxy-2-naphthoyl-CoA. 2-Succinylbenzoyl-CoA <=> 1,4-Dihydroxy-2-naphthoyl-CoA + H2O (R07263, EC 4.1.3.36). Catalysed by naphthoate synthase: menB (CMM_0576).
Step 7: 1,4-Dihydroxy-2-naphthoyl-CoA => 1,4-Dihydroxy-2-naphthoate. Reaction R07262. No gene is listed for this step.
Step 8: 1,4-Dihydroxy-2-naphthoate + all-trans-Polyprenyl diphosphate => Demethylmenaquinol. all-trans-Polyprenyl diphosphate + 1,4-Dihydroxy-2-naphthoate <=> Demethylmenaquinol + Diphosphate + CO2 (R10757, EC 2.5.1.74). Catalysed by 1,4-dihydroxy-2-naphthoate polyprenyltransferase: menA (CMM_2816).
Step 9: Demethylmenaquinol => Menaquinol. Demethylmenaquinol + S-Adenosyl-L-methionine <=> Menaquinol + S-Adenosyl-L-homocysteine (R09736, EC 2.1.1.163). Catalysed by demethylmenaquinone methyltransferase / 2-methoxy-6-polyprenyl-1,4-benzoquinol methylase: menH (CMM_2808).

[Further reactions]
2-Methoxy-6-all-trans-polyprenyl-1,4-benzoquinol => 5-Methoxy-2-methyl-3-(all-trans-polyprenyl)benzene-1,4-diol. S-Adenosyl-L-methionine + 2-Methoxy-6-all-trans-polyprenyl-1,4-benzoquinol <=> S-Adenosyl-L-homocysteine + 5-Methoxy-2-methyl-3-(all-trans-polyprenyl)benzene-1,4-diol (R09737, EC 2.1.1.201). Catalysed by demethylmenaquinone methyltransferase / 2-methoxy-6-polyprenyl-1,4-benzoquinol methylase: menH.
Phylloquinone => Phylloquinol. Phylloquinone + NADH + H+ <=> Phylloquinol + NAD+ (R03816, EC 1.6.5.2). Catalysed by NAD(P)H dehydrogenase (quinone): CMM_2373; NAD(P)H dehydrogenase (quinone): CMM_0300, CMM_1677, CMM_2831.
Menaquinone => Menaquinol. Menaquinone + H+ + NADH <=> Menaquinol + NAD+ (R02964, EC 1.6.5.2). Catalysed by NAD(P)H dehydrogenase (quinone): CMM_2373; NAD(P)H dehydrogenase (quinone): CMM_0300, CMM_1677, CMM_2831.
2-Polyprenyl-6-methoxy-1,4-benzoquinone + S-Adenosyl-L-methionine <=> 2-Polyprenyl-3-methyl-6-methoxy-1,4-benzoquinone + S-Adenosyl-L-homocysteine (R08774). Catalysed by demethylmenaquinone methyltransferase / 2-methoxy-6-polyprenyl-1,4-benzoquinol methylase: menH.

[Compounds on the reference map, across all species]
L-Tyrosine; 4-Hydroxybenzoate; p-Coumaroyl-CoA; Chorismate; Geranyl diphosphate; Geranylgeranyl diphosphate; Ubiquinol; Ubiquinone; trans-Cinnamate; Homogentisate; 4-Coumarate; Menaquinone; Isochorismate; 3-(4-Hydroxyphenyl)pyruvate; Phylloquinone; alpha-Tocopherol; gamma-Tocopherol; 2-Succinylbenzoate; 4-Hydroxybenzoyl-CoA; 2-Succinylbenzoyl-CoA; Phylloquinol; 1,4-Dihydroxy-2-naphthoate; (R)-3-(4-Hydroxyphenyl)lactate; 4-(beta-D-Glucosyloxy)benzoate; all-trans-Nonaprenyl diphosphate; Phytyl diphosphate; 2-Polyprenylphenol; (1R,6R)-6-Hydroxy-2-succinylcyclohexa-2,4-diene-1-carboxylate; Menaquinol; all-trans-Polyprenyl diphosphate; 4-Hydroxy-3-polyprenylbenzoate; Vitamin K1 epoxide; Spirodilactone; Geranylhydroquinone; 2-Phytyl-1,4-naphthoquinone; delta-Tocopherol; beta-Tocopherol; alpha-Tocotrienol; beta-Tocotrienol; gamma-Tocotrienol; delta-Tocotrienol; 1,4-Dihydroxy-2-naphthoyl-CoA; 2-Methyl-6-phytylquinol; 2,3-Dimethyl-5-phytylquinol; 2-Succinyl-5-enolpyruvyl-6-hydroxy-3-cyclohexene-1-carboxylate; Plastoquinol-9; Futalosine; Dehypoxanthine futalosine; Cyclic dehypoxanthine futalosine; 1,4-Dihydroxy-6-naphthoate; Shikonin; 2-Polyprenyl-6-hydroxyphenol; 2-Polyprenyl-6-methoxyphenol; 3,4-Dihydroxy-5-polyprenylbenzoate; 3-Methoxy-4-hydroxy-5-polyprenylbenzoate; 2-Polyprenyl-3-methyl-6-methoxy-1,4-benzoquinone; 2-Polyprenyl-3-methyl-5-hydroxy-6-methoxy-1,4-benzoquinone; 2-Methyl-6-solanyl-1,4-benzoquinol; Geranyl-hydroxybenzoate; 3''-Hydroxy-geranylhydroquinone; Deoxyshikonin; Dihydroechinofuran; Dihydroshikonofuran; Demethylmenaquinol; 2-Methoxy-6-all-trans-polyprenyl-1,4-benzoquinol; 5-Methoxy-2-methyl-3-(all-trans-polyprenyl)benzene-1,4-diol; 2,3-Epoxymenaquinone; 6-Geranylgeranyl-2-methylbenzene-1,4-diol; 6-Geranylgeranyl-2,3-dimethylbenzene-1,4-diol; 3-[(1-Carboxyvinyl)oxy]benzoate; 6-Amino-6-deoxyfutalosine; Demethylphylloquinol; 3-Demethylubiquinol; 2-Carboxy-1,4-naphthoquinone

[Related pathways]
Oxidative phosphorylation; Phenylalanine, tyrosine and tryptophan biosynthesis; Terpenoid backbone biosynthesis
